Protein processing in endoplasmic reticulum - Nanohaloarchaea archaeon SG9
KEGG pathway nac04141
Organism: Nanohaloarchaea archaeon SG9 (Prokaryotes > Archaea > Methanobacteriota > unclassified Nanohaloarchaea)
Projected from a reference pathway through KEGG orthologs, so not all of it need apply to this organism.
Class: Genetic Information Processing > Folding, sorting and degradation

The endoplasmic reticulum (ER) is a subcellular organelle where proteins are folded with the help of lumenal chaperones. Newly synthesized peptides enter the ER via the sec61 pore and are glycosylated. Correctly folded proteins are packaged into transport vesicles that shuttle them to the Golgi complex. Misfolded proteins are retained within the ER lumen in complex with molecular chaperones. Proteins that are terminally misfolded bind to BiP and are directed toward degradation through the proteasome in a process called ER-associated degradation (ERAD). Accumulation of misfolded proteins in the ER causes ER stress and activates a signaling pathway called the unfolded protein response (UPR). In certain severe situations, however, the protective mechanisms activated by the UPR are not sufficient to restore normal ER function and cells die by apoptosis.

[Genes]
* AQV86_01430: hypothetical protein [K07342]
* AQV86_01275: hypothetical protein [K13525]
* AQV86_01365: hypothetical protein [K13993]
* AQV86_02360: hypothetical protein [K03237]
